# DNA replication - Sphingomonas lacunae
KEGG pathway slan03030
Organism: Sphingomonas lacunae (Prokaryotes > Bacteria > Alphaproteobacteria > Sphingomonas)
Projected from a reference pathway through KEGG orthologs, so not all of it need apply to this organism.
Class: Genetic Information Processing > Replication and repair

[Genes]
  dnaQ (GV829_04900): DNA polymerase III subunit epsilon [K02342; EC 2.7.7.7]
  dnaE (GV829_10595): DNA polymerase III subunit alpha [K02337; EC 2.7.7.7]
  GV829_09870: DNA polymerase III subunit gamma/tau [K02343; EC 2.7.7.7]
  GV829_12380: hypothetical protein [K02341; EC 2.7.7.7]
  holA (GV829_04985): DNA polymerase III subunit delta [K02340; EC 2.7.7.7]
  GV829_09585: DNA polymerase III subunit chi [K02339; EC 2.7.7.7]
  GV829_07560: DNA polymerase III subunit beta [K02338; EC 2.7.7.7]
  GV829_12990: replicative DNA helicase [K02314; EC 5.6.2.3]
  GV829_10350: DNA primase [K02316; EC 2.7.7.101]
  ssb (GV829_04060): single-stranded DNA-binding protein [K03111]
  rnhA (GV829_13490): ribonuclease HI [K03469; EC 3.1.26.4]
  GV829_13635: ribonuclease HII [K03470; EC 3.1.26.4]
  polA (GV829_06315): DNA polymerase I [K02335; EC 2.7.7.7]
  ligA (GV829_13975): NAD-dependent DNA ligase LigA [K01972; EC 6.5.1.2]
